Organism: Eubucco bourcierii. Proteins placed by automatic annotation (unreviewed entries).

Other members. Genes: Papss2 (EUBBOU_R14292, A0A7K8X9R8), Papss1 (EUBBOU_R07180, A0A7K8Y483)

Pathway: sulfate assimilation (sulfur metabolism) in Eubucco bourcierii.
